Organism: Digitaria exilis
Source: MapMan bin assignment (PLAZA 5.0)

Genes assigned to this bin (3):
- Dexi7A01G0024020
- Dexi7B01G0024570
- Dexi2A01G0009060

MapMan bin: Chromatin organisation > DNA methylation > RNA-independent DNA methylation > ASI1-AIPP1-EDM2 chromatin silencing regulator complex > component AIPP1/EDM3
Identifier: 12.5.2.5.2
Parent bin: Chromatin organisation > DNA methylation > RNA-independent DNA methylation > ASI1-AIPP1-EDM2 chromatin silencing regulator complex
